Activation of pre-replication complex

Organism: Sesamum indicum
Source: Plant Reactome R-SIN-9645850

Inferred computationally, by protein orthology, from the curated rice pathway; names of forms and residue numbers follow that pathway's proteins.

Parent pathway: G1/S transition

Steps in order:

Reaction 1: Association of TOPBP1 with CDC45
CDC45 + SIN_1017602 => TOPBP1:CDC45
Location: nucleoplasm
Where:
  TOPBP1:CDC45 = complex of CDC45, SIN_1017602
Leads to: step 2

Reaction 2: Recruitment of CDC45
MCM10:active pre-RC + TOPBP1:CDC45 [nucleoplasm] => MCM10:active pre-RC:CDC45:TOPBP1 [nucleoplasm]
Where:
  MCM10:active pre-RC = complex of MCM2-7, origin of replication, SIN_1014652, ORC1-6
  MCM2-7 = complex of MCM2, MCM3, SIN_1004533, MCM5, SIN_1022397, Homologues of MCM7
  Homologues of MCM7 = any of SIN_1010746, SIN_1012615
  ORC1-6 = complex of SIN_1009840, SIN_1011444, SIN_1004400, SIN_1018392, SIN_1014081, SIN_1018759
  MCM10:active pre-RC:CDC45:TOPBP1 = complex of TOPBP1:CDC45, MCM10:active pre-RC

Reaction 3: Binding of DNA polymerase epsilon at origin
origin of replication + POLE => POLE:origin complex
Location: nucleoplasm
Activators (+): MCM10:active pre-RC:CDC45:TOPBP1:RPA-BC
Where:
  POLE = complex of Ghost homologue of POLE1, SIN_1020213
  POLE:origin complex = complex of POLE, origin of replication
  MCM10:active pre-RC:CDC45:TOPBP1:RPA-BC = complex of MCM10:active pre-RC:CDC45:TOPBP1, RPA-B, RPA-C
  RPA-B = complex of RPA70B, SIN_1013088, Ghost homologue of RPA3
  RPA-C = complex of Ghost homologue of RPA3, Ghost homologue of RPA1C, Ghost homologue of RPA2C
Leads to: step 4

Reaction 4: Binding of DNA polymerase alpha:primase at origin
DNA polymerase alpha:primase + POLE:origin complex => DNA polymerase alpha:primase:POLE:origin complex
Location: nucleoplasm
Where:
  DNA polymerase alpha:primase = complex of SIN_1004856, SIN_1026529, SIN_1026465, Ghost homologue of POLA4
  DNA polymerase alpha:primase:POLE:origin complex = complex of SIN_1004856, SIN_1026529, SIN_1026465, Ghost homologue of POLA4, 2 Ghost homologue of POLE1, Ghost homologue of POLE2, SIN_1020213, origin of replication
Leads on, in another pathway, to: Synthesis of 6-10 nucelotide RNA primer at origin (in DNA replication Initiation)

Reaction 5: Displacement of CDC6 from pre-replication complex
Pre-RC => Origin:ORC:MCM2-7 + SIN_1017454
Location: nucleoplasm
Where:
  Pre-RC = complex of 2 MCM2-7, ORC1-6, SIN_1017454
  Origin:ORC:MCM2-7 = complex of 2 MCM2-7, Origin of replication:ORC1-6
  Origin of replication:ORC1-6 = complex of ORC1-6, origin of replication
Leads to: step 6

Reaction 6: Association of MCM10 with pre-replication complex
Origin:ORC:MCM2-7 [nucleoplasm] + SIN_1014652 [nucleoplasm] => MCM10:active pre-RC

Members (23): CDC45, MCM2, MCM3, MCM5, RPA70B, SIN_1004400, SIN_1004533, SIN_1004856, SIN_1009840, SIN_1010746, SIN_1011444, SIN_1012615, SIN_1013088, SIN_1014081, SIN_1014652, SIN_1017454, SIN_1017602, SIN_1018392, SIN_1018759, SIN_1020213, SIN_1022397, SIN_1026465, SIN_1026529